One subsystem of Haecon_GEMv03 (haecon-GEM), a genome-scale metabolic model of Haemonchus contortus: 28 reactions and 30 genes.

- malate + NAD+ → CO2 + NADH + pyruvate in the mitochondria. (S)-malate:NAD+ oxidoreductase (decarboxylating) (EC 1.1.1.38, 1.1.1.39), encoded by V3C99_010853. PMID 15989682, 16171388, 4407365, 4778267, 7757881, 8106447.
- ATP + HCO3- + pyruvate → ADP + H+ + OAA + Pi in the mitochondria. Pyruvate:carbon-dioxide ligase (ADP-forming) (EC 6.4.1.1), encoded by V3C99_011705 or V3C99_015200. PMID 12437512, 7918683.
- GTP + OAA → CO2 + GDP + PEP in the mitochondria. GTP:oxaloacetate carboxy-lyase (adding GTP (EC 4.1.1.32), encoded by V3C99_002776 or V3C99_005913. PMID 11851336, 14505680, 728402, 8325643, 8645161.
- H+ + NADH + pyruvate ⇌ L-lactate + NAD+ in the mitochondria. (S)-Lactate:NAD+ oxidoreductase (EC 1.1.1.27), encoded by V3C99_013569 or V3C99_013570. PMID 12042361, 17045662, 7449128, 9927705, 18253497.
- malate + NADP+ → CO2 + NADPH + pyruvate in the cytosol. (S)-Malate:NADP+ oxidoreductase(oxaloacetate-decarboxylating) (EC 1.1.1.38, 1.1.1.40), encoded by V3C99_001447 or V3C99_010854. PMID 15989682, 16171388, 1935931, 4407365, 4778267, 7757881, 8106447.
- D-lactate + NAD+ ⇌ H+ + NADH + pyruvate in the cytosol. (R)-Lactate:NAD+ oxidoreductase (EC 1.1.2.4), encoded by V3C99_014480.
- malate + NADP+ → CO2 + NADPH + pyruvate in the mitochondria. (S)-Malate:NADP+ oxidoreductase(oxaloacetate-decarboxylating) (EC 1.1.1.38, 1.1.1.40), encoded by V3C99_010853. PMID 15989682, 16171388, 1935931, 4407365, 4778267, 7757881, 8106447.
- GTP + OAA → CO2 + GDP + PEP in the cytosol. GTP:oxaloacetate carboxy-lyase (adding GTP (EC 4.1.1.32), encoded by V3C99_002776 or V3C99_005913. PMID 11851336, 14505680, 728402, 8325643, 8645161.
- CDP + H+ + PEP → CTP + pyruvate in the cytosol. CTP:pyruvate 2-O-phosphotransferase (EC 2.7.1.40), encoded by V3C99_004969 or V3C99_004970 or V3C99_004974. PMID 1009117, 7154942.
- H2O + lactaldehyde + NAD+ → 2 H+ + L-lactate + NADH in the mitochondria. MAR08506 (EC 1.2.1.3), encoded by V3C99_001141 or V3C99_001712 or V3C99_013685 or V3C99_013686.
- (R)-S-lactoylglutathione + H2O → D-lactate + GSH + H+ in the mitochondria. (R)-S-Lactoylglutathione hydrolase (EC 3.1.2.6), encoded by V3C99_011667.
- DHAP → methylglyoxal + Pi in the cytosol. glycerone-phosphate phosphate-lyase (methylglyoxal-forming), encoded by V3C99_008624.
- GSH + methylglyoxal → (R)-S-lactoylglutathione in the cytosol. (R)-S-Lactoylglutathione methylglyoxal-lyase (isomerizing) (EC 4.4.1.5), encoded by V3C99_001757 or V3C99_013687.
- (R)-S-lactoylglutathione + H2O → D-lactate + GSH + H+ in the cytosol. (R)-S-Lactoylglutathione hydrolase (EC 3.1.2.6), encoded by V3C99_011667.
- D-lactate [cytosol] + 2 ferricytochrome C [mitochondria] → 2 ferrocytochrome C [mitochondria] + 2 H+ [cytosol] + pyruvate [cytosol]. (R)-Lactate:ferricytochrome-c 2-oxidoreductase (EC 1.1.2.4), encoded by V3C99_014480.
- (R)-S-lactoylglutathione + H+ + NADH ⇌ D-lactaldehyde + GSH + NAD+ in the cytosol. (R)-Lactaldehyde:NAD+ oxidoreductase (glutathione-formylating) (EC 1.1.1.1), encoded by V3C99_015227 or V3C99_016776.
- D-lactaldehyde + H2O + NAD+ → D-lactate + 2 H+ + NADH in the cytosol. (R)-Lactaldehyde:NAD+ 2-oxidoreductase (EC 1.2.1.3), encoded by V3C99_001141 or V3C99_001712 or V3C99_013685 or V3C99_013686.
- D-lactaldehyde + H+ + NADPH → NADP+ + propane-1,2-diol in the cytosol. MAR08509 (EC 1.1.1.21, 1.1.1.2), encoded by V3C99_000626 or V3C99_006736 or V3C99_007720.
- NAD+ + propane-1,2-diol → D-lactaldehyde + H+ + NADH in the cytosol. MAR08507, encoded by V3C99_015227 or V3C99_016776.
- NAD+ + propane-1,2-diol → H+ + lactaldehyde + NADH in the cytosol. MAR08508, encoded by V3C99_015227 or V3C99_016776.
- H+ + lactaldehyde + NADPH → NADP+ + propane-1,2-diol in the cytosol. Propane-1,2-diol:NADP+ 1-oxidoreductase (EC 1.1.1.21), encoded by V3C99_000626 or V3C99_006736 or V3C99_007720.
- H2O + lactaldehyde + NAD+ → 2 H+ + L-lactate + NADH in the cytosol. MAR08503 (EC 1.2.1.4, 1.2.1.5), encoded by V3C99_001141 or V3C99_001712.
- 2 ferricytochrome C [mitochondria] + L-lactate [cytosol] → 2 ferrocytochrome C [mitochondria] + 2 H+ [cytosol] + pyruvate [cytosol]. (S)-Lactate:ferricytochrome-c 2-oxidoreductase (EC 1.1.2.4), encoded by V3C99_014480.
- H+ + methylglyoxal + NADH → lactaldehyde + NAD+ in the cytosol. Lactaldehyde:NAD+ 1-oxidoreductase (EC 1.1.1.21), encoded by V3C99_000626 or V3C99_006736 or V3C99_007720.
- H+ + methylglyoxal + NADPH → hydroxyacetone + NADP+ in the cytosol. MAR08497 (EC 1.1.1.21, 1.1.1.2), encoded by V3C99_000626 or V3C99_006736 or V3C99_007720.
- H+ + hydroxyacetone + NADPH → NADP+ + propane-1,2-diol in the cytosol. MAR08500 (EC 1.1.1.21, 1.1.1.2), encoded by V3C99_000626 or V3C99_006736 or V3C99_007720.
- D-glyceraldehyde 3-phosphate → methylglyoxal + Pi in the cytosol. glycerone-phosphate phosphate-lyase (methylglyoxal-forming) (EC 4.2.3.3), no gene assigned.
- H2O + NAD+ + D-lactaldehyde → D-lactate + 2 H+ + NADH in the mitochondria. Lactaldehyde Dehydrogenase, Mitochondrial (EC 1.2.1.3), encoded by V3C99_010943 or V3C99_011242 or V3C99_012772 or V3C99_013685 or V3C99_013686 or V3C99_017838. PMID 15987839, 2296157, 6487654.

Subsystem: Pyruvate metabolism